Phosphatidylglycerol biosynthesis in Anabas testudineus

Class: Phospholipid metabolism. Proteins placed by automatic annotation (unreviewed entries).

Sub-pathway: phosphatidylglycerol from CDP-diacylglycerol
Step 1 of 2: CDP-diacylglycerol--glycerol-3-phosphate 1-phosphatidyltransferase (EC 2.7.8.5). Genes: PGS1 (A0A3Q1HDG8)
  a CDP-1,2-diacyl-sn-glycerol + sn-glycerol 3-phosphate = a 1,2-diacyl-sn-glycero-3-phospho-(1'-sn-glycero-3'-phosphate) + CMP + H(+) [RHEA:12593]
